Lipid metabolism > sphingolipid biosynthesis
Beta vulgaris, MapMan bin assignment (PLAZA 5.0)

Identifier: 5.4
Parent bin: Lipid metabolism
Child terms with annotated genes: Lipid metabolism > sphingolipid biosynthesis > serine C-palmitoyltransferase complex (2); Lipid metabolism > sphingolipid biosynthesis > delta-8 sphingolipid desaturase (SLD) (2); Lipid metabolism > sphingolipid biosynthesis > sphingolipid fatty acid 2-hydroxylase (FAH) (2); Lipid metabolism > sphingolipid biosynthesis > ceramide glucosyltransferase (GCS) (1); Lipid metabolism > sphingolipid biosynthesis > ceramide kinase (1); Lipid metabolism > sphingolipid biosynthesis > glycosylinositol phosphorylceramide (GIPC) biosynthesis (5); Lipid metabolism > sphingolipid biosynthesis > serine C-palmitoyltransferase regulator (ORM) (2); Lipid metabolism > sphingolipid biosynthesis > ketosphinganine reductase (TSC10) (1); Lipid metabolism > sphingolipid biosynthesis > sphingobase hydroxylase (SBH) (1); Lipid metabolism > sphingolipid biosynthesis > delta-4 sphingolipid desaturase (DSD) (1); Lipid metabolism > sphingolipid biosynthesis > ceramide synthase (LOH) (1); Lipid metabolism > sphingolipid biosynthesis > sphingosine transfer protein (2); Lipid metabolism > sphingolipid biosynthesis > sphingoid long-chain base kinase (1); Lipid metabolism > sphingolipid biosynthesis > sphingoid long-chain base phosphate phosphatase (1)

Lipid metabolism > sphingolipid biosynthesis > serine C-palmitoyltransferase complex (2):
EL10Ac5g11331 EL10Ac1g02184

Lipid metabolism > sphingolipid biosynthesis > delta-8 sphingolipid desaturase (SLD) (2):
EL10Ac2g03862, EL10Ac1g00343

Lipid metabolism > sphingolipid biosynthesis > sphingolipid fatty acid 2-hydroxylase (FAH) (2):
EL10Ac8g19556, EL10Ac8g19526

Lipid metabolism > sphingolipid biosynthesis > ceramide glucosyltransferase (GCS) (1):
EL10Ac8g18378

Lipid metabolism > sphingolipid biosynthesis > ceramide kinase (1):
EL10Ac3g05869

Lipid metabolism > sphingolipid biosynthesis > glycosylinositol phosphorylceramide (GIPC) biosynthesis (5):
EL10Ac2g04802, EL10Ac3g05759, EL10Ac4g08627, EL10Ac4g09070, EL10Ac7g17650

Lipid metabolism > sphingolipid biosynthesis > serine C-palmitoyltransferase regulator (ORM) (2):
EL10Ac5g12465, EL10Ac1g00233

Lipid metabolism > sphingolipid biosynthesis > ketosphinganine reductase (TSC10) (1):
EL10Ac2g04006

Lipid metabolism > sphingolipid biosynthesis > sphingobase hydroxylase (SBH) (1):
EL10Ac6g13194

Lipid metabolism > sphingolipid biosynthesis > delta-4 sphingolipid desaturase (DSD) (1):
EL10Ac8g20360

Lipid metabolism > sphingolipid biosynthesis > ceramide synthase (LOH) (1):
EL10Ac9g21103

Lipid metabolism > sphingolipid biosynthesis > sphingosine transfer protein (2):
EL10Ac6g14434, EL10Ac8g20232

Lipid metabolism > sphingolipid biosynthesis > sphingoid long-chain base kinase (1):
EL10Ac3g05121

Lipid metabolism > sphingolipid biosynthesis > sphingoid long-chain base phosphate phosphatase (1):
EL10Ac3g06851
